Organism: Martelella mediterranea DSM 17316 MACL11, genome GCF_002043005.1 (Alphaproteobacteria); 5 of 7 orthologous groups of one pathway present.

- DotC, Type IVB secretion/DNA transfer system protein DotC/TraI (COG6034): Mame_RS24995 (WP_235726836.1, 304 aa)
- DotD, Type IVB secretion/DNA transfer system protein DotD (COG6035): Mame_RS25000 (WP_018065851.1, 167 aa)
- DotE, Type IVB secretion/DNA transfer system protein DotE/IcmC (COG6036): Mame_RS24895 (WP_018067327.1, 180 aa)
- DotG, Type IVB secretion/DNA transfer system protein DotG/IcmE, contains pentapeptide repeats (COG1357): Mame_RS16685 (WP_018064315.1, 99 aa)
- DotH, Type IVB secretion/DNA transfer system protein DotH/IcmK, contains pentapeptide repeats (COG6038): Mame_RS24875 (WP_207903919.1, 325 aa)
Not found in this genome: DotF (COG6037), DotN (COG6039)

Pathway or system: Type IVB secretion/DNA transfer system.
